Organism: Quercus lobata
Source: MapMan bin assignment (PLAZA 5.0)

Genes assigned to this bin (1):
- OTP84 (Tetratricopeptide repeat (TPR)-like superfamily protein)

MapMan bin: RNA processing > organelle machinery > RNA modification > C-to-U RNA editing > PPR-type RNA editing factor activities > RNA editing factor (OTP84)
Identifier: 16.11.3.3.4.49
Parent bin: RNA processing > organelle machinery > RNA modification > C-to-U RNA editing > PPR-type RNA editing factor activities
